EMBL GEMs Mycobacterium setense DSM 45070: Transport, Outer Membrane Porin
Organism: Mycobacterium setense DSM 45070
65 reactions and 1 gene.
The model file names no subsystems; reactions are grouped by the subsystem or pathway that their identifiers have in BiGG, VMH, KEGG or MetaCyc, so a group may be only a fragment of its pathway.

1. LalaDgluMdap (tripeptide) transport via diffusion (extracellular to periplasm) (3PEPTtex)
   L-alanine-D-glutamate-meso-2,6-diaminoheptanedioate [extracellular space] <-> L-alanine-D-glutamate-meso-2,6-diaminoheptanedioate [periplasm]

2. LalaDgluMdapDala (pentapeptide) transport via diffusion (extracellular to periplasm) (4PEPTtex)
   L-alanine-D-glutamate-meso-2,6-diaminoheptanedioate-D-alanine [extracellular space] <-> L-alanine-D-glutamate-meso-2,6-diaminoheptanedioate-D-alanine [periplasm]

3. Acetate transport via diffusion (extracellular to periplasm) (ACtex)
   Acetate [extracellular space] <-> Acetate [periplasm]
   Genes: WP_082017693.1

4. Alpha-ketoglutarate transport via diffusion (extracellular to periplasm) (AKGtex)
   2-Oxoglutarate [extracellular space] <-> 2-Oxoglutarate [periplasm]

5. D-alanyl-D-alanine (DalaDala) transport via diffusion (extracellular to periplasm) (ALAALAtex)
   D-Alanyl-D-alanine [extracellular space] <-> D-Alanyl-D-alanine [periplasm]

6. L-alanine transport via diffusion (extracellular to periplasm) (ALAtex)
   L-Alanine [extracellular space] <-> L-Alanine [periplasm]

7. Allantoin transport via diffusion (extracellular to periplasm) (ALLTNtex)
   Allantoin [extracellular space] <-> Allantoin [periplasm]

8. GlcNAc-anhMurNAc transport via diffusion (extracellular to periplasm) (ANHGMtex)
   N-Acetyl-D-glucosamine(anhydrous)N-Acetylmuramic acid [extracellular space] <-> N-Acetyl-D-glucosamine(anhydrous)N-Acetylmuramic acid [periplasm]

9. Arsenite transport via diffusion (extracellular to periplasm) (ASO3tex)
   Arsenite [extracellular space] <-> Arsenite [periplasm]

10. Beta-alanine transport via diffusion (extracellular to periplasm) (BALAtex)
   Beta-Alanine [extracellular space] <-> Beta-Alanine [periplasm]

11. Butanesulfonate transport via diffusion (extracellular to periplasm) (BUTSO3tex)
   Butanesulfonate [extracellular space] <-> Butanesulfonate [periplasm]
   Genes: WP_082017693.1

12. Butyrate transport via diffusion (extracellular to periplasm) (BUTtex)
   Butyrate (n-C4:0) [extracellular space] <-> Butyrate (n-C4:0) [periplasm]
   Genes: WP_082017693.1

13. Calcium (Ca+2) transport via diffusion (extracellular to periplasm) (CA2tex), EC 3.6.3.8
   Calcium [extracellular space] <-> Calcium [periplasm]
   Genes: WP_082017693.1

14. Cadmium (Cd+2) transport via diffusion (extracellular to periplasm) (CD2tex)
   Cadmium [extracellular space] <-> Cadmium [periplasm]
   Genes: WP_082017693.1

15. L-Cysteinylglycine transport via diffusion (extracellular to periplasm) (CGLYtex)
   Cys-Gly [extracellular space] <-> Cys-Gly [periplasm]

16. Chloride (Cl-1) transport via diffusion (extracellular to periplasm) (CLtex)
   Chloride [extracellular space] <-> Chloride [periplasm]
   Genes: WP_082017693.1

17. CO2 transport via diffusion (extracellular to periplasm) (CO2tex)
   CO2 [extracellular space] <-> CO2 [periplasm]
   Genes: WP_082017693.1

18. Cobalt (Co+2) transport via diffusion (extracellular to periplasm) (COBALT2tex)
   Co2+ [extracellular space] <-> Co2+ [periplasm]
   Genes: WP_082017693.1

19. L-carnitine transport via diffusion (extracellular to periplasm) (CRNtex)
   L-Carnitine [extracellular space] <-> L-Carnitine [periplasm]

20. Decanoate transport via diffusion (extracellular to periplasm) (DCAtex)
   Decanoate (n-C10:0) [extracellular space] <-> Decanoate (n-C10:0) [periplasm]

21. D-serine transport via diffusion (extracellular to periplasm) (DSERtex)
   D-Serine [extracellular space] <-> D-Serine [periplasm]

22. Ethanesulfonate transport via diffusion (extracellular to periplasm) (ETHSO3tex)
   Ethanesulfonate [extracellular space] <-> Ethanesulfonate [periplasm]
   Genes: WP_082017693.1

23. Ethanol transport via diffusion (extracellular to periplasm) (ETOHtex)
   Ethanol [extracellular space] <-> Ethanol [periplasm]
   Genes: WP_082017693.1

24. Iron (II) transport via diffusion (extracellular to periplasm) (FE2tex)
   Fe2+ [extracellular space] <-> Fe2+ [periplasm]
   Genes: WP_082017693.1

25. Iron (III) transport via diffusion (extracellular to periplasm) (FE3tex)
   Fe3+ [extracellular space] <-> Fe3+ [periplasm]
   Genes: WP_082017693.1

26. Formamide transport via diffusion extracellular to periplasm (FOAMtex)
   Formamide [extracellular space] <-> Formamide [periplasm]

27. D-fructose transport via diffusion (extracellular to periplasm) (FRUtex)
   D-Fructose [extracellular space] <-> D-Fructose [periplasm]

28. D-galacturonate transport via diffusion (extracellular to periplasm) (GALURtex)
   D-Galacturonate [extracellular space] <-> D-Galacturonate [periplasm]
   Genes: WP_082017693.1

29. Glucose transport via diffusion (extracellular to periplasm) (GLCtex)
   D-Glucose [extracellular space] <-> D-Glucose [periplasm]

30. D-glucuronat transport via diffusion (extracellular to periplasm) (GLCURtex)
   D-Glucuronate [extracellular space] <-> D-Glucuronate [periplasm]
   Genes: WP_082017693.1

31. Glycine betaine transport via diffusion (extracellular to periplasm) (GLYBtex)
   Glycine betaine [extracellular space] <-> Glycine betaine [periplasm]

32. Glycerol transport via diffusion (extracellular to periplasm) (GLYCtex)
   Glycerol [extracellular space] <-> Glycerol [periplasm]
   Genes: WP_082017693.1

33. Glycine transport via diffusion (extracellular to periplasm) (GLYtex)
   Glycine [extracellular space] <-> Glycine [periplasm]

34. H2O transport via diffusion (extracellular to periplasm) (H2Otex)
   H2O [extracellular space] <-> H2O [periplasm]
   Genes: WP_082017693.1 (can also be spontaneous)

35. Hydrogen transport via diffusion (extracellular to periplasm) (H2tex)
   H2 [extracellular space] <-> H2 [periplasm]
   Genes: WP_082017693.1

36. Proton transport via diffusion (extracellular to periplasm) (Htex)
   H+ [extracellular space] <-> H+ [periplasm]
   Genes: WP_082017693.1

37. Hypoxanthine transport via diffusion (extracellular to periplasm) (HYXNtex)
   Hypoxanthine [extracellular space] <-> Hypoxanthine [periplasm]
   Genes: WP_082017693.1

38. L-isoleucine transport via diffusion (extracellular to periplasm) (ILEtex)
   L-Isoleucine [extracellular space] <-> L-Isoleucine [periplasm]
   Genes: WP_082017693.1

39. Isethionate transport via diffusion (extracellular to periplasm) (ISETACtex)
   Isethionic acid [extracellular space] <-> Isethionic acid [periplasm]
   Genes: WP_082017693.1

40. Potassium transport via diffusion (extracellular to periplasm) (Ktex)
   Potassium [extracellular space] <-> Potassium [periplasm]
   Genes: WP_082017693.1

41. L-leucine transport via diffusion (extracellular to periplasm) (LEUtex)
   L-Leucine [extracellular space] <-> L-Leucine [periplasm]
   Genes: WP_082017693.1

42. L-lysine transport via diffusion (extracellular to periplasm) (LYStex)
   L-Lysine [extracellular space] <-> L-Lysine [periplasm]
   Genes: WP_082017693.1

43. Methanol transport via diffusion (extracellular to periplasm) (MEOHtex)
   Methanol [extracellular space] <-> Methanol [periplasm]
   Genes: WP_082017693.1

44. Magnesium (Mg+2) transport via diffusion (extracellular to periplasm) (MG2tex)
   Magnesium [extracellular space] <-> Magnesium [periplasm]
   Genes: WP_082017693.1

45. Manganese (Mn+2) transport via diffusion (extracellular to periplasm) (MNtex)
   Mn2+ [extracellular space] <-> Mn2+ [periplasm]
   Genes: WP_082017693.1

46. Molybdate transport via diffusion (extracellular to periplasm) (MOBDtex)
   Molybdate [extracellular space] <-> Molybdate [periplasm]
   Genes: WP_082017693.1

47. Methanesulfonate transport via diffusion (extracellular to periplasm) (MSO3tex)
   Methanesulfonate [extracellular space] <-> Methanesulfonate [periplasm]
   Genes: WP_082017693.1

48. Sodium transport via diffusion (extracellular to periplasm) (NAtex)
   Sodium [extracellular space] <-> Sodium [periplasm]
   Genes: WP_082017693.1

49. Ammonia transport via diffusion (extracellular to periplasm) (NH4tex)
   Ammonium [extracellular space] <-> Ammonium [periplasm]
   Genes: WP_082017693.1 (can also be spontaneous)

50. Nickel transport via diffusion (extracellular to periplasm) (NI2tex)
   Nickel [extracellular space] <-> Nickel [periplasm]
   Genes: WP_082017693.1

51. Nitrite transport via diffusion (extracellular to periplasm) (NO2tex)
   Nitrite [extracellular space] <-> Nitrite [periplasm]
   Genes: WP_082017693.1

52. Nitrate transport via diffusion (extracellular to periplasm) (NO3tex)
   Nitrate [extracellular space] <-> Nitrate [periplasm]
   Genes: WP_082017693.1

53. Octanoate transport via diffusion (extracellular to periplasm) (OCTAtex)
   Octanoate (n-C8:0) [extracellular space] <-> Octanoate (n-C8:0) [periplasm]

54. Phosphate transport via diffusion (extracellular to periplasm) (PItex)
   Phosphate [extracellular space] <-> Phosphate [periplasm]
   Genes: WP_082017693.1

55. Propionate transport via diffusion (PPAtex)
   Propionate (n-C3:0) [extracellular space] <-> Propionate (n-C3:0) [periplasm]
   Genes: WP_082017693.1

56. L-Prolinylglycine transport via diffusion (extracellular to periplasm) (PROGLYtex)
   L-Prolinylglycine [extracellular space] <-> L-Prolinylglycine [periplasm]

57. Putrescine transport via diffusion (extracellular to periplasm) (PTRCtex)
   Putrescine [extracellular space] <-> Putrescine [periplasm]

58. Pyruvate transport via diffusion (extracellular to periplasm) (PYRtex)
   Pyruvate [extracellular space] <-> Pyruvate [periplasm]
   Genes: WP_082017693.1

59. Shikimate transport via diffusion (extracellular to periplasm) (SKMtex)
   Shikimate [extracellular space] <-> Shikimate [periplasm]

60. Sulfate transport via diffusion (extracellular to periplasm) (SO4tex)
   Sulfate [extracellular space] <-> Sulfate [periplasm]
   Genes: WP_082017693.1

61. Sulfoaceate transport via diffusion (extracellular to periplasm) (SULFACtex)
   Sulfoacetate [extracellular space] <-> Sulfoacetate [periplasm]
   Genes: WP_082017693.1

62. Taurine transport via diffusion (extracellular to periplasm) (TAURtex)
   Taurine [extracellular space] <-> Taurine [periplasm]
   Genes: WP_082017693.1

63. Uracil transport via diffusion (extracellular to periplasm) (URAtex)
   Uracil [extracellular space] <-> Uracil [periplasm]

64. L-valine transport via diffusion (extracellular to periplasm) (VALtex)
   L-Valine [extracellular space] <-> L-Valine [periplasm]
   Genes: WP_082017693.1

65. Zinc (Zn+2) transport via diffusion (extracellular to periplasm) (Zn2tex)
   Zinc [extracellular space] <-> Zinc [periplasm]
   Genes: WP_082017693.1